Pathway: Cationic antimicrobial peptide (CAMP) resistance - Bacteroides uniformis
KEGG pathway bun01503
Organism: Bacteroides uniformis (Prokaryotes > Bacteria > Bacteroidota > Bacteroides)
Derived from the reference map by orthology, which does not show that the pathway is active here.
Class: Human Diseases > Drug resistance: antimicrobial

Cationic antimicrobial peptides (CAMPs) play an important role in host defense against microbial infection and are key components of the innate immune response. These are found among all classes of life ranging from prokaryotes to humans. In addition to the natural peptides, thousands of synthetic variants have been produced. CAMPs weaken the integrity of the bacterial inner and outer membranes and subsequently kill bacterial cells. On the other hand, bacteria have developed a number of mechanisms against CAMPs. These resistance mechanisms include decreased affinity to CAMPs by substitution of anionic cell surface constituents with cationic molecules; biosynthesis and crosslinking of cell envelope components; external trapping mechanisms that bind or neutralize the CAMPs by direct secretion of proteins, or the release of CAMPs binding molecules from the host cell surface; membrane efflux pumps; and production of peptidases.

Interactions and regulation (reference wiring, genes placed by orthology):
* Key: -> activation, -| inhibition, => induced expression, =| repressed expression, --- binding, -+- dissociation, ..> indirect effect, -/- lost interaction, ... state change.
* Bun01g_21460 [acrA] group (Bun01g_21460 [acrA], Bun01g_34540 [acrA], Bun01g_07740 [acrA], Bun01g_09570 [acrA], Bun01g_11900 [acrA], Bun01g_12460 [acrA], Bun01g_14710 [acrA]) --- Bun01g_21470 [acrB]/Bun01g_14700 [acrB]
* the complex of Bun01g_21460 [acrA] group + Bun01g_21470 [acrB]/Bun01g_14700 [acrB] --- Bun01g_23500 [tolC] group (Bun01g_23500 [tolC], Bun01g_02330 [tolC], Bun01g_02870 [tolC], Bun01g_11810 [tolC], Bun01g_14690 [tolC])
* Bun01g_16610 [lpxA] -> KDO2-lipid A

Genes:
* Bun01g_36770: N-acetylmuramoyl-L-alanine amidase [K01448; EC 3.5.1.28]
* Bun01g_38160: N-acetylmuramoyl-L-alanine amidase [K01448; EC 3.5.1.28]
* Bun01g_21460: acriflavin resistance protein [K03585]
* Bun01g_34540: hemolysin D [K03585]
* Bun01g_07740: multidrug resistance protein [K03585]
* Bun01g_09570: hemolysin D [K03585]
* Bun01g_11900: hemolysin D [K03585]
* Bun01g_12460: hemolysin D [K03585]
* Bun01g_14710: MexH family multidrug efflux RND transporter periplasmic adaptor subunit [K03585]
* Bun01g_21470: multidrug efflux RND transporter permease subunit [K18138]
* Bun01g_14700: acriflavin resistance protein [K18138]
* Bun01g_23500: transporter [K12340]
* Bun01g_02330: transporter [K12340]
* Bun01g_02870: transporter [K12340]
* Bun01g_11810: transporter [K12340]
* Bun01g_14690: membrane protein [K12340]
* Bun01g_16610: acyl-[acyl-carrier-protein]--UDP-N-acetylglucosam ine O-acyltransferase [K00677; EC 2.3.1.129]
